Organism: Rattus norvegicus (translated from human by orthology)

Regulation collected from pathway and interaction resources:
1. Foxp3 regulates transcription of [this gene product] [HTRIdb; PMID 20554955]
2. Binding partners, no direction known: A0A8I5ZQ79 [HINT, SPIKE; PMID 17334368, 17145710]; F1M7N1 [HINT, SPIKE; PMID 11060013, 11877480, 12429093, 12530975, 12796775, 16079912, 16186824, 16474394, 16520393, 16600963, 16962135, 17259989, 17334368, 19605354, 19698083, 20064448, 21081917, 21124993, 21964029, 23569211, 23698002, 23727893, 24759101, 25642819, 37100059]

Target: A0A8I6GKC3
Identifier: A0A8I6GKC3